Clusters of the STRING functional association network
Organism: Aneurinibacillus aneurinilyticus ATCC 12856

Mostly uncharacterized, incl. YqaJ viral recombinase, and DNA single-strand annealing protein RecT: ERI10853.1, ERI10854.1, ERI10855.1, ERI10856.1, ERI10858.1, ERI10859.1, ERI10861.1, ERI10862.1, ERI10863.1, ERI10864.1, ERI10865.1, ERI10866.1
Mixed, incl. YqaJ viral recombinase, and DNA single-strand annealing protein RecT: ERI10859.1, ERI10861.1, ERI10862.1, ERI10863.1, ERI10864.1, ERI10865.1
Uncharacterized: ERI10853.1, ERI10854.1, ERI10855.1, ERI10856.1, ERI10858.1
Mostly uncharacterized, incl. YopX protein, and ORF6C domain: ERI10842.1, ERI10843.1, ERI10844.1, ERI10845.1, ERI10846.1, ERI10847.1, ERI10848.1, ERI10849.1, ERI10850.1, ERI10851.1, ERI10852.1
Mixed, incl. YopX protein, and Magnesium ion binding: ERI10848.1, ERI10849.1, ERI10850.1, ERI10851.1, ERI10852.1
Mixed, incl. Putative autolysin regulatory protein ArpU-like, and Heat shock protein DnaJ, cysteine-rich domain superfamily: ERI10910.1, ERI10911.1, ERI10912.1, ERI10913.1, ERI10914.1, ERI10915.1, ERI10916.1, ERI10917.1
Mostly uncharacterized, incl. Toxic anion resistance, and YqaJ viral recombinase: ERI11849.1, ERI11850.1, ERI11851.1, ERI11852.1, ERI09963.1, ERI09964.1, ERI09524.1, ERI09317.1, ERI09319.1, ERI09320.1, ERI08845.1, ERI08846.1, ERI08847.1, ERI08797.1, rnz, ERI08799.1, ERI05623.1
Mixed, incl. Toxic anion resistance, and YqaJ viral recombinase: ERI09317.1, ERI09319.1, ERI09320.1, ERI08845.1, ERI08846.1, ERI08847.1, ERI08797.1
Mixed, incl. Toxic anion resistance, and Response to pH: ERI11849.1, ERI11850.1, ERI11851.1, ERI11852.1, ERI09963.1, ERI09964.1
Mixed, incl. (Uracil-5)-methyltransferase family, and DNA methylase, C-5 cytosine-specific, active site: ERI10680.1, ERI10681.1, ERI10682.1, ERI10685.1, ERI10686.1, ERI10687.1
Mostly uncharacterized, incl. Protein catabolic process, and Protein transmembrane transport: ERI11892.1, ERI11893.1, ERI11587.1, ERI11588.1, ERI11590.1, ERI10213.1, ERI10178.1, ERI10179.1, ERI10183.1, ERI10184.1, ERI09161.1, ERI09162.1, ERI08972.1, ERI08973.1, ERI08144.1, ERI08145.1, ERI08146.1, ERI08147.1, ERI08148.1, ERI07294.1, ERI07295.1, ERI07296.1, ERI07297.1, ERI07298.1, ERI05562.1, ERI05563.1, ERI05564.1, ERI05565.1, ERI05566.1
Mostly uncharacterized, incl. Peptidase C39-like, and NTP pyrophosphohydrolase MazG-related, YpjD/YvdC: ERI11587.1, ERI11588.1, ERI11590.1, ERI08972.1, ERI08973.1, ERI08144.1, ERI08145.1, ERI08146.1, ERI08147.1, ERI08148.1, ERI05562.1, ERI05563.1, ERI05564.1, ERI05565.1, ERI05566.1
Mixed, incl. Peptidase C39-like, and NTP pyrophosphohydrolase MazG-related, YpjD/YvdC: ERI11587.1, ERI08144.1, ERI08145.1, ERI08146.1, ERI08147.1, ERI08148.1
Uncharacterized: ERI05562.1, ERI05563.1, ERI05564.1, ERI05565.1, ERI05566.1
Mixed, incl. Protein catabolic process, and Sortase domain: ERI11892.1, ERI11893.1, ERI10213.1, ERI10178.1, ERI10179.1, ERI10183.1, ERI10184.1, ERI09161.1, ERI09162.1, ERI07294.1, ERI07295.1, ERI07296.1, ERI07297.1, ERI07298.1
Mixed, incl. Sortase domain, and Protoporphyrinogen oxidase activity: ERI11892.1, ERI11893.1, ERI10213.1, ERI09161.1, ERI09162.1
Mixed, incl. Helix-turn-helix, and Protein transmembrane transport: ERI07294.1, ERI07295.1, ERI07296.1, ERI07297.1, ERI07298.1
Mixed, incl. ABC transporter substrate binding protein, and FAD-linked oxidase, C-terminal: ERI10591.1, ERI10592.1, ERI10593.1, ERI10594.1, ERI10595.1, ERI10596.1, ERI10597.1, ERI10598.1, ERI09976.1, ERI09977.1, ERI09978.1, ERI09979.1, ERI09980.1, ERI09289.1, ERI08062.1, ERI08063.1, ERI08064.1, ERI07958.1
Mixed, incl. ABC transporter substrate binding protein, and ABC transporter, permease: ERI09976.1, ERI09977.1, ERI09978.1, ERI09979.1, ERI09980.1, ERI09289.1, ERI08062.1, ERI08063.1, ERI08064.1, ERI07958.1
ABC transporter substrate binding protein, and ABC transporter, permease: ERI09978.1, ERI09979.1, ERI09980.1, ERI09289.1, ERI07958.1
Mixed, incl. FAD-linked oxidase, C-terminal, and ABC transporter substrate binding protein: ERI10594.1, ERI10595.1, ERI10596.1, ERI10597.1, ERI10598.1
Mixed, incl. Isoprene biosynthesis, and UVR domain: ERI10984.1, ERI10985.1, ERI10986.1, mcsB, ERI10988.1, radA, ERI10990.1, ERI10993.1, ispD, ispF, ERI10997.1, mrnC, ERI11001.1, ERI11002.1, ERI11003.1, dxs, dxr, ispG, ispE, ispH
Mixed, incl. UVR domain, and PIN domain: ERI10984.1, ERI10985.1, ERI10986.1, mcsB, ERI10988.1, radA, ERI10990.1, ERI10993.1, ERI10997.1, mrnC, ERI11001.1, ERI11002.1, ERI11003.1
Mostly uncharacterized, incl. Protein phosphopantetheinylation, and Acetyltransferase (GNAT) domain: ERI09985.1, ERI09986.1, ERI09987.1, ERI09988.1, ERI09989.1, ERI07519.1, acpS, ERI07524.1, ERI07525.1, ERI07526.1, ERI07529.1
Mixed, incl. Protein phosphopantetheinylation, and Efflux transmembrane transporter activity: ERI07519.1, acpS, ERI07524.1, ERI07525.1, ERI07526.1, ERI07529.1
Mixed, incl. Acetyltransferase (GNAT) domain: ERI09985.1, ERI09986.1, ERI09987.1, ERI09988.1, ERI09989.1
Mixed, incl. Arsenite transport, and Trypsin-like peptidase domain: ERI08251.1, ERI08252.1, ERI08253.1, ERI07664.1, ERI06161.1, ERI06162.1, ERI06163.1
Mixed, incl. UVR domain, and Diadenylate cyclase activity: ERI10985.1, ERI10986.1, mcsB, ERI10988.1, radA, ERI10990.1
Mostly uncharacterized, incl. YxeA-like superfamily, and Winged helix-turn-helix DNA-binding: ERI10872.1, ERI10873.1, ERI10874.1, ERI09349.1, ERI09350.1, ERI09355.1, ERI09356.1, ERI09357.1, ERI09358.1, ERI09359.1, ERI09360.1
Mostly uncharacterized, incl. YxeA-like superfamily: ERI09355.1, ERI09356.1, ERI09357.1, ERI09358.1, ERI09359.1, ERI09360.1
Mostly uncharacterized, incl. YopX protein, and Recombination protein U: ERI10804.1, ERI10805.1, ERI10806.1, recU, ERI10808.1, ERI10809.1, ERI10810.1, ERI10811.1, ERI10812.1, ERI10813.1, ERI10814.1, ERI10815.1, ERI10816.1
Mixed, incl. YopX protein, and Recombination protein U: ERI10805.1, ERI10806.1, recU, ERI10808.1, ERI10809.1, ERI10810.1, ERI10811.1
Mixed, incl. Trp repressor/replication initiator, and MerR transcriptional regulator: ERI09803.1, ERI09804.1, ERI09805.1, ERI09806.1, ERI09807.1, ERI09809.1
Mostly uncharacterized, incl. L,D-transpeptidase catalytic domain-like, and Oligopeptide transport: ERI11386.1, ERI11387.1, ERI11388.1, ERI11389.1, ERI11202.1, ERI11203.1, ERI10398.1, selO, ERI10400.1, ERI10401.1, ERI10378.1, ERI08214.1, ERI08216.1, ERI07723.1, ERI04954.1, ERI04955.1, ERI04956.1, ERI04957.1, ERI04958.1
Mixed, incl. L,D-transpeptidase catalytic domain-like, and Oligopeptide transport: ERI11202.1, ERI11203.1, ERI10398.1, selO, ERI10400.1, ERI10401.1, ERI10378.1, ERI08214.1, ERI08216.1, ERI07723.1
L,D-transpeptidase catalytic domain-like, and Oligopeptide transport: ERI11202.1, ERI11203.1, ERI08214.1, ERI08216.1, ERI07723.1
Mixed, incl. Lipoic acid metabolism, and Nucleotidyltransferase superfamily: ERI10398.1, selO, ERI10400.1, ERI10401.1, ERI10378.1
Mixed, incl. MFS transporter superfamily: ERI04954.1, ERI04955.1, ERI04956.1, ERI04957.1, ERI04958.1
Mixed, incl. NodB homology domain, and mRNA interferase PemK-like: ERI10016.1, ERI10017.1, ERI10018.1, ERI09295.1, ERI09296.1, ERI09147.1, ERI09148.1, ERI09149.1, ERI09150.1, ERI09129.1, ERI09130.1, ERI08705.1, ERI08706.1, ERI08707.1, ERI08651.1, ERI07720.1, ERI07287.1, ERI07289.1, ERI07290.1, ERI07291.1, ERI07292.1, ERI07293.1, ERI07171.1, ERI07172.1, ERI07173.1, ERI07174.1, ERI05567.1, ERI05568.1, ERI05459.1, ERI05460.1, ERI03933.1, ERI03934.1, ERI03935.1, ERI03936.1, ERI03937.1
Mixed, incl. NodB homology domain, and Racemase activity, acting on amino acids and derivatives: ERI10016.1, ERI10017.1, ERI10018.1, ERI09295.1, ERI09296.1, ERI09129.1, ERI09130.1, ERI08705.1, ERI08706.1, ERI08707.1, ERI08651.1, ERI05567.1, ERI05568.1, ERI05459.1, ERI05460.1
